Transport, Inner Membrane in Parageobacillus caldoxylosilyticus NBRC 107762
Subsystem of EMBL GEMs Parageobacillus caldoxylosilyticus NBRC 107762, a genome-scale metabolic model of Parageobacillus caldoxylosilyticus NBRC 107762. It holds 99 reactions and 46 genes.
The model file names no subsystems; reactions are grouped by the subsystem or pathway that their identifiers have in BiGG, VMH, KEGG or MetaCyc, so a group may be only a fragment of its pathway.

reaction | equation | compartment | EC | gene rule | PMID
12DGR140tipp: 1,2 diacylglycerol transport via flipping (periplasm to cytoplasm, n-C14:0) | 1,2-Diacyl-sn-glycerol (ditetradecanoyl, n-C14:0) [periplasm] => 1,2-Diacyl-sn-glycerol (ditetradecanoyl, n-C14:0) [cytosol] | several | - | - | -
12DGR160tipp: 1,2 diacylglycerol transport via flipping (periplasm to cytoplasm, n-C16:0) | 1,2-Diacyl-sn-glycerol (dihexadecanoyl, n-C16:0) [periplasm] => 1,2-Diacyl-sn-glycerol (dihexadecanoyl, n-C16:0) [cytosol] | several | - | - | -
12DGR161tipp: 1,2 diacylglycerol transport via flipping (periplasm to cytoplasm, n-C16:1) | 1,2-Diacyl-sn-glycerol (dihexadec-9-enoyl, n-C16:1) [periplasm] => 1,2-Diacyl-sn-glycerol (dihexadec-9-enoyl, n-C16:1) [cytosol] | several | - | - | -
12DGR181tipp: 1,2 diacylglycerol transport via flipping (periplasm to cytoplasm, n-C18:1) | 1,2-Diacyl-sn-glycerol (dioctadec-11-enoyl, n-C18:1) [periplasm] => 1,2-Diacyl-sn-glycerol (dioctadec-11-enoyl, n-C18:1) [cytosol] | several | - | - | -
2AGPE120tipp: 2-Acyl-sn-glycero-3-phosphoethanolamine (n-C12:0) transporter via facilitated diffusion (periplasm) | 2-Acyl-sn-glycero-3-phosphoethanolamine (n-C12:0) [periplasm] => 2-Acyl-sn-glycero-3-phosphoethanolamine (n-C12:0) [cytosol] | several | - | - | -
2AGPE141tipp: 2-Acyl-sn-glycero-3-phosphoethanolamine (n-C14:1) transporter via facilitated diffusion (periplasm) | 2-Acyl-sn-glycero-3-phosphoethanolamine (n-C14:1) [periplasm] => 2-Acyl-sn-glycero-3-phosphoethanolamine (n-C14:1) [cytosol] | several | - | - | -
2AGPE160tipp: 2-Acyl-sn-glycero-3-phosphoethanolamine (n-C16:0) transporter via facilitated diffusion (periplasm) | 2-Acyl-sn-glycero-3-phosphoethanolamine (n-C16:0) [periplasm] => 2-Acyl-sn-glycero-3-phosphoethanolamine (n-C16:0) [cytosol] | several | - | - | -
2AGPE180tipp: 2-Acyl-sn-glycero-3-phosphoethanolamine (n-C18:0) transporter via facilitated diffusion (periplasm) | 2-Acyl-sn-glycero-3-phosphoethanolamine (n-C18:0) [periplasm] => 2-Acyl-sn-glycero-3-phosphoethanolamine (n-C18:0) [cytosol] | several | - | - | -
2AGPE181tipp: 2-Acyl-sn-glycero-3-phosphoethanolamine (n-C18:1) transporter via facilitated diffusion (periplasm) | 2-Acyl-sn-glycero-3-phosphoethanolamine (n-C18:1) [periplasm] => 2-Acyl-sn-glycero-3-phosphoethanolamine (n-C18:1) [cytosol] | several | - | - | -
2AGPG120tipp: 2-Acyl-sn-glycero-3-phosphoglycerol (n-C12:0) transporter via facilitated diffusion (periplasm) | 2-Acyl-sn-glycero-3-phosphoglycerol (n-C12:0) [periplasm] => 2-Acyl-sn-glycero-3-phosphoglycerol (n-C12:0) [cytosol] | several | - | - | -
2AGPG140tipp: 2-Acyl-sn-glycero-3-phosphoglycerol (n-C14:0) transporter via facilitated diffusion (periplasm) | 2-Acyl-sn-glycero-3-phosphoglycerol (n-C14:0) [periplasm] => 2-Acyl-sn-glycero-3-phosphoglycerol (n-C14:0) [cytosol] | several | - | - | -
2AGPG161tipp: 2-Acyl-sn-glycero-3-phosphoglycerol (n-C16:1) transporter via facilitated diffusion (periplasm) | 2-Acyl-sn-glycero-3-phosphoglycerol (n-C16:1) [periplasm] => 2-Acyl-sn-glycero-3-phosphoglycerol (n-C16:1) [cytosol] | several | - | - | -
2DHGLCNkt_tpp: 2DHGLCNkt tpp | H+ [periplasm] + 2-Dehydro-D-gluconate [periplasm] => H+ [cytosol] + 2-Dehydro-D-gluconate [cytosol] | several | - | - | -
4HBALDt2pp: 4-hydroxybenzoaldehyde transport in via proton symport  (periplasm) | H+ [periplasm] + 4-Hydroxybenzaldehyde [periplasm] => H+ [cytosol] + 4-Hydroxybenzaldehyde [cytosol] | several | - | - | -
4HOXPACt2pp: 4 hydroxyphenylacetate transport in via proton symport periplasm | H+ [periplasm] + 4-Hydroxyphenylacetate [periplasm] => H+ [cytosol] + 4-Hydroxyphenylacetate [cytosol] | several | - | BV455_RS02855 | -
4HTHRtrpp: 4-hydroxy-L-threonine transport | H+ [periplasm] + 4-Hydroxy-L-threonine [periplasm] <=> 4-Hydroxy-L-threonine [cytosol] + H+ [cytosol] | several | - | - | -
ADNt2pp: Adenosine transport in via proton symport (periplasm) | Adenosine [periplasm] + H+ [periplasm] <=> Adenosine [cytosol] + H+ [cytosol] | several | - | - | -
ALAALAabcpp: D-alanyl-D-alanine (DalaDala) transport via ABC system (periplasm) | ATP [cytosol] + H2O [cytosol] + D-Alanyl-D-alanine [periplasm] => ADP [cytosol] + D-Alanyl-D-alanine [cytosol] + H+ [cytosol] + Phosphate [cytosol] | several | - | WP_042406720.1 and WP_042406723.1 and WP_042410750.1 and WP_042410751.1 and WP_042410752.1 | -
ARGabcpp: L-arginine transport via ABC system (periplasm) | ATP [cytosol] + H2O [cytosol] + L-Arginine [periplasm] => ADP [cytosol] + L-Arginine [cytosol] + H+ [cytosol] + Phosphate [cytosol] | several | 3.6.3.21 | BV455_RS09125 and WP_042412228.1 | -
ASPt2_2pp: Aspartate transport via proton symport (2 H) (periplasm) | L-Aspartate [periplasm] + 2 H+ [periplasm] => L-Aspartate [cytosol] + 2 H+ [cytosol] | several | - | BV455_RS05975 | -
ASPt2pp: L-aspartate transport in via proton symport (periplasm) | L-Aspartate [periplasm] + H+ [periplasm] => L-Aspartate [cytosol] + H+ [cytosol] | several | - | WP_042406334.1 | -
BZALt2pp: Benzaldehyde transport in via proton symport (periplasm) | H+ [periplasm] + Benzaldehyde [periplasm] => H+ [cytosol] + Benzaldehyde [cytosol] | several | - | - | -
BZt1pp: Benzoate transport in via proton symport (periplasm) | H+ [periplasm] + Benzoate [periplasm] => H+ [cytosol] + Benzoate [cytosol] | several | - | BV455_RS09200 | -
CATECHOLtpp: Catechol transport via diffusion   periplasm | Catechol [periplasm] <=> Catechol [cytosol] | several | - | - | -
CELBpts: Cellobiose transport via PEPPyr PTS | Phosphoenolpyruvate [cytosol] + Cellobiose [extracellular space] => Pyruvate [cytosol] + 6pgg c [cytosol] | several | - | (BV455_RS04180 and ptsP and WP_042412160.1) or (BV455_RS04180 and BV455_RS02425 and ptsP and WP_042412160.1 and WP_042412161.1) | -
CGLYabcpp: L-Cysteinylglycine (Cys-Gly) transport via ABC system (periplasm) | ATP [cytosol] + H2O [cytosol] + Cys-Gly [periplasm] => ADP [cytosol] + Cys-Gly [cytosol] + H+ [cytosol] + Phosphate [cytosol] | several | - | WP_042406720.1 and WP_042406723.1 and WP_042410750.1 and WP_042410751.1 and WP_042410752.1 | -
CO2tpp: CO2 transporter via diffusion (periplasm) | CO2 [periplasm] <=> CO2 [cytosol] | several | - | none (spontaneous) | -
CYTDt2pp: Cytidine transport in via proton symport (periplasm) | Cytidine [periplasm] + H+ [periplasm] <=> Cytidine [cytosol] + H+ [cytosol] | several | - | - | -
DADNt2pp: Deoxyadenosine transport in via proton symport (periplasm) | Deoxyadenosine [periplasm] + H+ [periplasm] => Deoxyadenosine [cytosol] + H+ [cytosol] | several | - | - | -
DARBt3ipp: D-arabinose transport via proton antiport (periplasm) | H+ [periplasm] + D Arabinose [cytosol] => H+ [cytosol] + D Arabinose [periplasm] | several | - | WP_042407417.1 or WP_042407508.1 | -
DCYTt2pp: Deoxycytidine transport in via proton symport (periplasm) | Deoxycytidine [periplasm] + H+ [periplasm] => Deoxycytidine [cytosol] + H+ [cytosol] | several | - | - | -
ETOHtrpp: Ethanol reversible transport via diffusion (periplasm) | Ethanol [periplasm] <=> Ethanol [cytosol] | several | - | none (spontaneous) | -
FACOAL50It2pp: Fatty-acid--CoA ligase (isovalerate transport via vectoral Co-A coupling) | ATP [cytosol] + CoA [cytosol] + H+ [periplasm] + 3-Methylbutanoic acid [periplasm] => AMP [cytosol] + H+ [cytosol] + Diphosphate [cytosol] + Isovaleryl-CoA [cytosol] | several | - | - | -
FE2Gabcpp: Iron (II) transport via ABC system (GTP) (periplasm) | GTP [cytosol] + H2O [cytosol] + Fe2+ [periplasm] => Fe2+ [cytosol] + GDP [cytosol] + H+ [cytosol] + Phosphate [cytosol] | several | - | ylqF | -
FE3Gabcpp: Iron (III) transport via ABC system (GTP) (periplasm) | GTP [cytosol] + H2O [cytosol] + Fe3+ [periplasm] => Fe3+ [cytosol] + GDP [cytosol] + H+ [cytosol] + Phosphate [cytosol] | several | - | ylqF | -
FEENTER2tpp: Enterochelin transport2 via ABC system periplasm | ATP [cytosol] + Enterochelin [cytosol] + H2O [cytosol] => ADP [cytosol] + H+ [cytosol] + Phosphate [cytosol] + Enterochelin [periplasm] | several | - | WP_081804182.1 | -
FUMt2_2pp: Fumarate transport via proton symport (2 H) (periplasm) | Fumarate [periplasm] + 2 H+ [periplasm] => Fumarate [cytosol] + 2 H+ [cytosol] | several | - | BV455_RS05975 | -
GLCNt2rpp: D-gluconate transport via proton symport, reversible (periplasm) | D-Gluconate [periplasm] + H+ [periplasm] <=> D-Gluconate [cytosol] + H+ [cytosol] | several | - | BV455_RS09000 or WP_042407425.1 | -
GLUt2rpp: L-glutamate transport via proton symport, reversible (periplasm) | L-Glutamate [periplasm] + H+ [periplasm] <=> L-Glutamate [cytosol] + H+ [cytosol] | several | - | WP_042406334.1 | -
GLYC3Pt6pp: Glycerol-3-phosphate : phosphate antiporter (periplasm) | Phosphate [cytosol] + Glycerol 3-phosphate [periplasm] => Glycerol 3-phosphate [cytosol] + Phosphate [periplasm] | several | - | - | -
GLYCtpp: Glycerol transport via channel (periplasm) | Glycerol [cytosol] <=> Glycerol [periplasm] | several | - | none (spontaneous) | -
GSNt2pp: Guanosine transport in via proton symport (periplasm) | Guanosine [periplasm] + H+ [periplasm] => Guanosine [cytosol] + H+ [cytosol] | several | - | - | -
H2Otpp: H2O transport via diffusion (periplasm) | H2O [periplasm] <=> H2O [cytosol] | several | - | none (spontaneous) | -
H2tpp: Hydrogen transport diffusion (periplasm) | H2 [periplasm] <=> H2 [cytosol] | several | - | none (spontaneous) | -
HEXt2rpp: Hexanoate transport via proton symport, reversible (periplasm) | H+ [periplasm] + Hexanoate (n-C6:0) [periplasm] <=> H+ [cytosol] + Hexanoate (n-C6:0) [cytosol] | several | - | - | -
HISabcpp: L-histidine transport via ABC system (periplasm) | ATP [cytosol] + H2O [cytosol] + L-Histidine [periplasm] => ADP [cytosol] + H+ [cytosol] + L-Histidine [cytosol] + Phosphate [cytosol] | several | 3.6.3.21 | BV455_RS09125 and WP_042412228.1 | -
ILEabcpp: L-isoleucine transport via ABC system (periplasm) | ATP [cytosol] + H2O [cytosol] + L-Isoleucine [periplasm] => ADP [cytosol] + H+ [cytosol] + L-Isoleucine [cytosol] + Phosphate [cytosol] | several | - | BV455_RS11555 and WP_042409087.1 and WP_042409089.1 and WP_042409092.1 and BV455_RS11320 | -
INSt2pp: Inosine transport in via proton symport (periplasm) | H+ [periplasm] + Inosine [periplasm] <=> H+ [cytosol] + Inosine [cytosol] | several | - | - | -
LALALGLUtpp: L-alanyl-L-glutamate transport in via proton symport (periplasm) | L-alanine-L-glutamate [periplasm] + H+ [periplasm] => L-alanine-L-glutamate [cytosol] + H+ [cytosol] | several | - | WP_017437347.1 | -
LEUabcpp: L-leucine transport via ABC system (periplasm) | ATP [cytosol] + H2O [cytosol] + L-Leucine [periplasm] => ADP [cytosol] + H+ [cytosol] + L-Leucine [cytosol] + Phosphate [cytosol] | several | - | BV455_RS11555 and WP_042409087.1 and WP_042409089.1 and WP_042409092.1 and BV455_RS11320 | -
LYSabcpp: L-lysine transport via ABC system (periplasm) | ATP [cytosol] + H2O [cytosol] + L-Lysine [periplasm] => ADP [cytosol] + H+ [cytosol] + L-Lysine [cytosol] + Phosphate [cytosol] | several | 3.6.3.21 | BV455_RS09125 and WP_042412228.1 | -
LYSt2pp: L-lysine transport in via proton symport (periplasm) | H+ [periplasm] + L-Lysine [periplasm] => H+ [cytosol] + L-Lysine [cytosol] | several | - | WP_042411122.1 | -
MALt2_2pp: Malate transport via proton symport (2 H) (periplasm) | 2 H+ [periplasm] + L-Malate [periplasm] => 2 H+ [cytosol] + L-Malate [cytosol] | several | - | BV455_RS05975 | -
MANGLYCptspp: 2-O-alpha-mannosyl-D-glycerate transport via PEP:Pyr PTS (periplasm) | Phosphoenolpyruvate [cytosol] + 2(alpha-D-Mannosyl)-D-glycerate [periplasm] => 2(alpha-D-Mannosyl-6-phosphate)-D-glycerate [cytosol] + Pyruvate [cytosol] | several | - | - | -
MELIBt3ipp: Melibiose transport in via antiport (periplasm) | Melibiose [cytosol] + H+ [periplasm] => H+ [cytosol] + Melibiose [periplasm] | several | - | WP_042407508.1 | -
MEOHtrpp: Methanol reversible transport via diffusion (periplasm) | Methanol [periplasm] <=> Methanol [cytosol] | several | - | none (spontaneous) | -
OAAt2_2pp: Oxaloacetate transport via proton symport 2 H  periplasm | 2 H+ [periplasm] + Oxaloacetate [periplasm] => 2 H+ [cytosol] + Oxaloacetate [cytosol] | several | - | BV455_RS05975 | -
OROTt2_2pp: Orotate transport via proton symport (2 H) (periplasm) | 2 H+ [periplasm] + Orotate [periplasm] => 2 H+ [cytosol] + Orotate [cytosol] | several | - | BV455_RS05975 | -
OXFOt4pp: Oxalate:Formate antiporter (periplasm) | Formate [cytosol] + Oxalate [periplasm] <=> Oxalate [cytosol] + Formate [periplasm] | several | - | - | -
PA140abcpp: Phosphatidate transport via ABC system (n-C14:0, periplasm) | ATP [cytosol] + H2O [cytosol] + 1,2-ditetradecanoyl-sn-glycerol 3-phosphate [cytosol] => ADP [cytosol] + H+ [cytosol] + Phosphate [cytosol] + 1,2-ditetradecanoyl-sn-glycerol 3-phosphate [periplasm] | several | - | BV455_RS00350 or BV455_RS06290 | -
PA160abcpp: Phosphatidate transport via ABC system (n-C16:0, periplasm) | ATP [cytosol] + H2O [cytosol] + 1,2-dihexadecanoyl-sn-glycerol 3-phosphate [cytosol] => ADP [cytosol] + H+ [cytosol] + Phosphate [cytosol] + 1,2-dihexadecanoyl-sn-glycerol 3-phosphate [periplasm] | several | - | BV455_RS00350 or BV455_RS06290 | -
PA161abcpp: Phosphatidate transport via ABC system (n-C16:1, periplasm) | ATP [cytosol] + H2O [cytosol] + 1,2-dihexadec-9-enoyl-sn-glycerol 3-phosphate [cytosol] => ADP [cytosol] + H+ [cytosol] + Phosphate [cytosol] + 1,2-dihexadec-9-enoyl-sn-glycerol 3-phosphate [periplasm] | several | - | BV455_RS00350 or BV455_RS06290 | -
PA180abcpp: Phosphatidate transport via ABC system (n-C18:0, periplasm) | ATP [cytosol] + H2O [cytosol] + 1,2-dioctadecanoyl-sn-glycerol 3-phosphate [cytosol] => ADP [cytosol] + H+ [cytosol] + Phosphate [cytosol] + 1,2-dioctadecanoyl-sn-glycerol 3-phosphate [periplasm] | several | - | BV455_RS00350 or BV455_RS06290 | -
PA181abcpp: Phosphatidate transport via ABC system (n-C18:1, periplasm) | ATP [cytosol] + H2O [cytosol] + 1,2-dioctadec-11-enoyl-sn-glycerol 3-phosphate [cytosol] => ADP [cytosol] + H+ [cytosol] + Phosphate [cytosol] + 1,2-dioctadec-11-enoyl-sn-glycerol 3-phosphate [periplasm] | several | - | BV455_RS00350 or BV455_RS06290 | -
PACt3: Phenylacetic acid transport via sodium symport MSF | Sodium [periplasm] + Phenylacetic acid [periplasm] <=> Sodium [cytosol] + Phenylacetic acid [cytosol] | several | - | - | -
PE120abcpp: Phosphatidylethanolamine transport via ABC system (n-C12:0, periplasm) | ATP [cytosol] + H2O [cytosol] + Phosphatidylethanolamine (didodecanoyl, n-C12:0) [cytosol] => ADP [cytosol] + H+ [cytosol] + Phosphate [cytosol] + Phosphatidylethanolamine (didodecanoyl, n-C12:0) [periplasm] | several | - | BV455_RS00350 or WP_042410691.1 or BV455_RS06290 | -
PE141abcpp: Phosphatidylethanolamine transport via ABC system (n-C14:1, periplasm) | ATP [cytosol] + H2O [cytosol] + Phosphatidylethanolamine (ditetradec-7-enoyl, n-C14:1) [cytosol] => ADP [cytosol] + H+ [cytosol] + Phosphate [cytosol] + Phosphatidylethanolamine (ditetradec-7-enoyl, n-C14:1) [periplasm] | several | - | BV455_RS00350 or BV455_RS06290 | -
PE160abcpp: Phosphatidylethanolamine transport via ABC system (n-C16:0, periplasm) | ATP [cytosol] + H2O [cytosol] + Phosphatidylethanolamine (dihexadecanoyl, n-C16:0) [cytosol] => ADP [cytosol] + H+ [cytosol] + Phosphate [cytosol] + Phosphatidylethanolamine (dihexadecanoyl, n-C16:0) [periplasm] | several | - | BV455_RS00350 or WP_042410691.1 or BV455_RS06290 | -
PE180abcpp: Phosphatidylethanolamine transport via ABC system (n-C18:0, periplasm) | ATP [cytosol] + H2O [cytosol] + Phosphatidylethanolamine (dioctadecanoyl, n-C18:0) [cytosol] => ADP [cytosol] + H+ [cytosol] + Phosphate [cytosol] + Phosphatidylethanolamine (dioctadecanoyl, n-C18:0) [periplasm] | several | - | BV455_RS00350 or WP_042410691.1 or BV455_RS06290 | -
PE181abcpp: Phosphatidylethanolamine transport via ABC system (n-C18:1, periplasm) | ATP [cytosol] + H2O [cytosol] + Phosphatidylethanolamine (dioctadec-11-enoyl, n-C18:1) [cytosol] => ADP [cytosol] + H+ [cytosol] + Phosphate [cytosol] + Phosphatidylethanolamine (dioctadec-11-enoyl, n-C18:1) [periplasm] | several | - | BV455_RS00350 or WP_042410691.1 or BV455_RS06290 | -
PG120abcpp: Phosphatidylglycerol transport via ABC system (n-C12:0, periplasm) | ATP [cytosol] + H2O [cytosol] + Phosphatidylglycerol (didodecanoyl, n-C12:0) [cytosol] => ADP [cytosol] + H+ [cytosol] + Phosphate [cytosol] + Phosphatidylglycerol (didodecanoyl, n-C12:0) [periplasm] | several | - | BV455_RS00350 or BV455_RS06290 | -
PG140abcpp: Phosphatidylglycerol transport via ABC system (n-C14:0, periplasm) | ATP [cytosol] + H2O [cytosol] + Phosphatidylglycerol (ditetradecanoyl, n-C14:0) [cytosol] => ADP [cytosol] + H+ [cytosol] + Phosphate [cytosol] + Phosphatidylglycerol (ditetradecanoyl, n-C14:0) [periplasm] | several | - | BV455_RS00350 or BV455_RS06290 | -
PG160abcpp: Phosphatidylglycerol transport via ABC system (n-C16:0, periplasm) | ATP [cytosol] + H2O [cytosol] + Phosphatidylglycerol (dihexadecanoyl, n-C16:0) [cytosol] => ADP [cytosol] + H+ [cytosol] + Phosphate [cytosol] + Phosphatidylglycerol (dihexadecanoyl, n-C16:0) [periplasm] | several | - | BV455_RS00350 or BV455_RS06290 | -
PG161abcpp: Phosphatidylglycerol transport via ABC system (n-C16:1, periplasm) | ATP [cytosol] + H2O [cytosol] + Phosphatidylglycerol (dihexadec-9-enoyl, n-C16:1) [cytosol] => ADP [cytosol] + H+ [cytosol] + Phosphate [cytosol] + Phosphatidylglycerol (dihexadec-9-enoyl, n-C16:1) [periplasm] | several | - | BV455_RS00350 or BV455_RS06290 | -
PG181abcpp: Phosphatidylglycerol transport via ABC system (n-C18:1, periplasm) | ATP [cytosol] + H2O [cytosol] + Phosphatidylglycerol (dioctadec-11-enoyl, n-C18:1) [cytosol] => ADP [cytosol] + H+ [cytosol] + Phosphate [cytosol] + Phosphatidylglycerol (dioctadec-11-enoyl, n-C18:1) [periplasm] | several | - | BV455_RS00350 or BV455_RS06290 | -
PGP140abcpp: Phosphatidylglycerophosphate transport via ABC system (n-C14:0, periplasm) | ATP [cytosol] + H2O [cytosol] + Phosphatidylglycerophosphate (ditetradecanoyl, n-C14:0) [cytosol] => ADP [cytosol] + H+ [cytosol] + Phosphate [cytosol] + Phosphatidylglycerophosphate (ditetradecanoyl, n-C14:0) [periplasm] | several | - | BV455_RS00350 or BV455_RS06290 | -
PGP161abcpp: Phosphatidylglycerophosphate transport via ABC system (n-C16:1, periplasm) | ATP [cytosol] + H2O [cytosol] + Phosphatidylglycerophosphate (dihexadec-9-enoyl, n-C16:1) [cytosol] => ADP [cytosol] + H+ [cytosol] + Phosphate [cytosol] + Phosphatidylglycerophosphate (dihexadec-9-enoyl, n-C16:1) [periplasm] | several | - | BV455_RS00350 or WP_042410691.1 or BV455_RS06290 | -
PHEMEabcpp: Protoheme transport via ABC system (periplasm) | ATP [cytosol] + H2O [cytosol] + Protoheme [cytosol] => ADP [cytosol] + H+ [cytosol] + Phosphate [cytosol] + Protoheme [periplasm] | several | 3.6.3.41 | yajC and WP_042406381.1 and tgt | -
PPAt4pp: Na+/Propionate symporter (periplasm) | Sodium [periplasm] + Propionate (n-C3:0) [periplasm] => Sodium [cytosol] + Propionate (n-C3:0) [cytosol] | several | - | - | -
PROGLYabcpp: L-Prolinylglycine (Pro-Gly) transport via ABC system (periplasm) | ATP [cytosol] + H2O [cytosol] + L-Prolinylglycine [periplasm] => ADP [cytosol] + H+ [cytosol] + Phosphate [cytosol] + L-Prolinylglycine [cytosol] | several | - | WP_042406720.1 and WP_042406723.1 and WP_042410750.1 and WP_042410751.1 and WP_042410752.1 | -
PTRCabcpp: Putrescine transport via ABC system (periplasm) | ATP [cytosol] + H2O [cytosol] + Putrescine [periplasm] => ADP [cytosol] + H+ [cytosol] + Phosphate [cytosol] + Putrescine [cytosol] | several | 3.6.3.31 | WP_042411476.1 | -
PTRCt2pp: Putrescine transport in via proton symport | H+ [periplasm] + Putrescine [periplasm] => H+ [cytosol] + Putrescine [cytosol] | several | - | WP_042410977.1 | -
RIBabcpp: D-ribose transport via ABC system (periplasm) | ATP [cytosol] + H2O [cytosol] + D-Ribose [periplasm] => ADP [cytosol] + H+ [cytosol] + Phosphate [cytosol] + D-Ribose [cytosol] | several | 3.6.3.17 | BV455_RS04455 | -
SALCHS4abcpp: Salmochelin S4 transport via ABC system periplasm | ATP [cytosol] + H2O [cytosol] + Salmochelin-S4 [cytosol] => ADP [cytosol] + H+ [cytosol] + Phosphate [cytosol] + Salmochelin-S4 [periplasm] | several | - | WP_081804182.1 | -
SALCptspp: Salicin transport via PEPPyr  periplasm | Phosphoenolpyruvate [cytosol] + Salicin [periplasm] => Pyruvate [cytosol] + Salicin 6-phosphate [cytosol] | several | - | - | -
SUCCt2_2pp: Succinate transport via proton symport (2 H) (periplasm) | 2 H+ [periplasm] + Succinate [periplasm] => 2 H+ [cytosol] + Succinate [cytosol] | several | - | BV455_RS05975 | -
THMDt2pp: Thymidine transport in via proton symport (periplasm) | H+ [periplasm] + Thymidine [periplasm] <=> H+ [cytosol] + Thymidine [cytosol] | several | - | - | -
TYRt2rpp: L-tyrosine reversible transport via proton symport (periplasm) | H+ [periplasm] + L-Tyrosine [periplasm] <=> H+ [cytosol] + L-Tyrosine [cytosol] | several | - | WP_017435804.1 | -
UHBZ1t_pp: UHBZ1t LPAREN pp RPAREN | H+ [periplasm] + 4-Hydroxybenzoate [periplasm] <=> 4-Hydroxybenzoate [cytosol] + H+ [cytosol] | several | - | - | -
URIt2pp: Uridine transport in via proton symport (periplasm) | H+ [periplasm] + Uridine [periplasm] <=> H+ [cytosol] + Uridine [cytosol] | several | - | - | -
VALabcpp: L-valine transport via ABC system (periplasm) | ATP [cytosol] + H2O [cytosol] + L-Valine [periplasm] => ADP [cytosol] + H+ [cytosol] + Phosphate [cytosol] + L-Valine [cytosol] | several | - | BV455_RS11555 and WP_042409087.1 and WP_042409089.1 and WP_042409092.1 and BV455_RS11320 | -
XTSNt2rpp: Xanthosine transport via proton symport (periplasm) | H+ [periplasm] + Xanthosine [periplasm] <=> H+ [cytosol] + Xanthosine [cytosol] | several | - | - | -
XYLUt2pp: L-xylulose transport in via proton symport (periplasm) | H+ [periplasm] + L-Xylulose [periplasm] => H+ [cytosol] + L-Xylulose [cytosol] | several | - | WP_042410650.1 and WP_042410653.1 and BV455_RS17365 | -
ARBt2rpp: L-arabinose transport via proton symport (periplasm) | L-Arabinose [periplasm] + H+ [periplasm] <=> L-Arabinose [cytosol] + H+ [cytosol] | several | - | - | -
ARBt3ipp: L-arabinose transport via proton antiport (periplasm) | L-Arabinose [cytosol] + H+ [periplasm] => H+ [cytosol] + L-Arabinose [periplasm] | several | - | WP_042407508.1 | -
GTHRDabc2pp: Glutathione export via ABC system (cytoplasm to periplasm) | ATP [cytosol] + Reduced glutathione [cytosol] + H2O [cytosol] => ADP [cytosol] + H+ [cytosol] + Phosphate [cytosol] + Reduced glutathione [periplasm] | several | - | WP_042412054.1 | -
GTHRDabcpp: Reduced glutathione via ABC system (periplasm) | ATP [cytosol] + H2O [cytosol] + Reduced glutathione [periplasm] => ADP [cytosol] + Reduced glutathione [cytosol] + H+ [cytosol] + Phosphate [cytosol] | several | - | WP_017436315.1 and nikB and WP_042406727.1 and WP_042410752.1 | -
LCTSt3ipp: Lactose transport via proton aniport (periplasm) | Lactose [cytosol] + H+ [periplasm] => H+ [cytosol] + Lactose [periplasm] | several | - | WP_042407508.1 | -
LCTStpp: Lactose transport via proton symport (periplasm) | H+ [periplasm] + Lactose [periplasm] <=> H+ [cytosol] + Lactose [cytosol] | several | - | - | -